Lipoprotein biosynthesis (N-acyl transfer) in Paraburkholderia bannensis

Class: Protein modification. Proteins placed by automatic annotation (unreviewed entries).

Member: apolipoprotein N-acyltransferase (EC 2.3.1.269). Genes: lnt (F4827_000539, A0A7W9TUZ0)
  N-terminal S-1,2-diacyl-sn-glyceryl-L-cysteinyl-[lipoprotein] + a glycerophospholipid = N-acyl-S-1,2-diacyl-sn-glyceryl-L-cysteinyl-[lipoprotein] + a 2-acyl-sn-glycero-3-phospholipid + H(+) [RHEA:48228]
